Organism: Gallibacterium genomosp. 3. Proteins placed by automatic annotation (unreviewed entries).

Sub-pathway: GMP from XMP (L-Gln route)
Step 1 of 1: GMP synthase (glutamine-hydrolyzing) (EC 6.3.5.2). Genes: guaA (QV01_07855, A0A1A7NP79)
  XMP + L-glutamine + ATP + H2O = GMP + L-glutamate + AMP + diphosphate + 2 H(+) [RHEA:11680]

Pathway: GMP biosynthesis (purine metabolism) in Gallibacterium genomosp. 3.
